DTTP biosynthesis in Solilutibacter silvestris

Class: Pyrimidine metabolism. Proteins placed by automatic annotation (unreviewed entries).

Member: thymidylate synthase (EC 2.1.1.45). Genes: thyA (Lysil_1678, A0A2K1PXJ0)
  dUMP + (6R)-5,10-methylene-5,6,7,8-tetrahydrofolate = 7,8-dihydrofolate + dTMP [RHEA:12104]
